Organism: Oryza sativa ssp. indica
Source: MapMan bin assignment (PLAZA 5.0)

Genes assigned to this bin (1):
- OsR498G1119984600.01

MapMan bin: RNA biosynthesis > organelle machinery > RNA polymerase activities > plastid-encoded RNA polymerase (PEP) complex > regulatory co-factor components > FSD2-interacting component PRDA1
Identifier: 15.6.1.2.3.10
Parent bin: RNA biosynthesis > organelle machinery > RNA polymerase activities > plastid-encoded RNA polymerase (PEP) complex > regulatory co-factor components
